A KEGG organism pathway
Organism: Gluconobacter frateurii (Prokaryotes > Bacteria > Alphaproteobacteria > Gluconobacter)
The steps and any description are KEGG's general ones. This genome's genes are matched to them by orthology.

## Reaction sequence 1
1. UDP-glucose => UDP-glucuronate. UDP-glucose + H2O + 2 NAD+ <=> UDP-glucuronate + 2 NADH + 2 H+ (R00286, EC 1.1.1.22). Catalysed by UDPglucose 6-dehydrogenase: MKW11_04975.
2. UDP-glucuronate <=> UDP-D-galacturonate (R01385, EC 5.1.3.6). Catalysed by UDP-glucuronate 4-epimerase: MKW11_06205.

## Further reactions
  L-Gulonate <=> L-Gulono-1,4-lactone. L-Gulono-1,4-lactone + H2O <=> L-Gulonate (R02933, EC 3.1.1.17). Catalysed by gluconolactonase: MKW11_03555, MKW11_03660.
  L-Galactose => L-Galactono-1,4-lactone. L-Galactose + NAD+ <=> L-Galactono-1,4-lactone + NADH + H+ (R07675, EC 1.1.1.122). Catalysed by D-threo-aldose 1-dehydrogenase: MKW11_13820.
  D-Glucuronolactone <=> D-Glucarate. D-Glucuronolactone + NAD+ + 2 H2O <=> D-Glucarate + NADH + H+ (R02957, EC 1.2.1.3). Catalysed by aldehyde dehydrogenase (NAD+): MKW11_12730, MKW11_12820.
  2,5-Dioxopentanoate <=> 2-Oxoglutarate. 2,5-Dioxopentanoate + NADP+ + H2O <=> 2-Oxoglutarate + NADPH + H+ (R00264, EC 1.2.1.26, 1.2.1.3). Catalysed by aldehyde dehydrogenase (NAD+): MKW11_12730, MKW11_12820; 2,5-dioxopentanoate dehydrogenase: MKW11_12535.
  3-Dehydro-L-gulonate => 3-Dehydro-L-gulonate 6-phosphate. 3-Dehydro-L-gulonate + ATP <=> 3-Dehydro-L-gulonate 6-phosphate + ADP (R07127, EC 2.7.1.53). Catalysed by L-xylulokinase: MKW11_10730.

The pathway described above: Ascorbate and aldarate metabolism - Gluconobacter frateurii
KEGG pathway gfa00053
Class: Metabolism > Carbohydrate metabolism

## Modules complete in this genome
  UDP-GlcA/GalA biosynthesis, UDP-Glc => UDP-GlcA => UDP-GalA (M00999)
